One subsystem of AGORA2 Helicobacter hepaticus ATCC 51449, a genome-scale metabolic model of Helicobacter hepaticus ATCC 51449, version 2.01: 18 reactions and 4 genes.
Reactions are grouped by the subsystem they have in other AGORA2 strains.

1. Hydrolysis of L-alanyl-L-aspartate, EC 3.4.11.23
   L-alanyl-L-aspartate + H2O ⇌ L-alanine + L-aspartate  (cytoplasm)
   Genes: HH_RS06765 or HH_RS06635 or HH_RS04645 or HH_RS03310

2. Hydrolysis of L-alanyl-L-glutamine, EC 3.4.11.23
   L-alanyl-L-glutamine + H2O ⇌ L-alanine + L-glutamine  (cytoplasm)
   Genes: HH_RS06765 or HH_RS06635 or HH_RS04645 or HH_RS03310

3. Hydrolysis of L-alanyl-L-glutamate, EC 3.4.11.23
   L-alanyl-L-glutamate + H2O ⇌ L-alanine + L-glutamate  (cytoplasm)
   Genes: HH_RS06765 or HH_RS06635 or HH_RS04645 or HH_RS03310

4. Hydrolysis of L-alanylglycine, EC 3.4.11.23
   L-alanylglycine + H2O ⇌ L-alanine + Glycine  (cytoplasm)
   Genes: HH_RS06765 or HH_RS06635 or HH_RS04645 or HH_RS03310

5. Hydrolysis of L-alanyl-L-histidine, EC 3.4.11.23
   L-alanyl-L-histidine + H2O ⇌ L-alanine + L-histidine  (cytoplasm)
   Genes: HH_RS06765 or HH_RS06635 or HH_RS04645 or HH_RS03310

6. Hydrolysis of L-alanyl-L-leucine, EC 3.4.11.23
   L-alanyl-L-leucine + H2O ⇌ L-alanine + L-leucine  (cytoplasm)
   Genes: HH_RS06765 or HH_RS06635 or HH_RS04645 or HH_RS03310

7. Hydrolysis of L-alanyl-L-threonine, EC 3.4.11.23
   L-alanyl-L-threonine + H2O ⇌ L-alanine + L-threonine  (cytoplasm)
   Genes: HH_RS06765 or HH_RS06635 or HH_RS04645 or HH_RS03310

8. Hydrolysis of L-methionyl-L-alanine, EC 3.4.11.23
   H2O + L-methionyl-L-alanine ⇌ L-alanine + L-methionine  (cytoplasm)
   Genes: HH_RS06765 or HH_RS06635 or HH_RS04645 or HH_RS03310

9. Hydrolysis of Glycyl-L-methionine, EC 3.4.11.23
   Glycyl-L-methionine + H2O ⇌ Glycine + L-methionine  (cytoplasm)
   Genes: HH_RS06765 or HH_RS06635 or HH_RS04645 or HH_RS03310

10. Hydrolysis of Glycyl-L-asparagine, EC 3.4.11.23
   Glycyl-L-asparagine + H2O ⇌ L-asparagine + Glycine  (cytoplasm)
   Genes: HH_RS06765 or HH_RS06635 or HH_RS04645 or HH_RS03310

11. Hydrolysis of Glycyl-L-aspartate, EC 3.4.11.23
   Glycyl-L-aspartate + H2O ⇌ L-aspartate + Glycine  (cytoplasm)
   Genes: HH_RS06765 or HH_RS06635 or HH_RS04645 or HH_RS03310

12. Hydrolysis of Glycyl-L-glutamine, EC 3.4.11.23
   Glycyl-L-glutamine + H2O ⇌ L-glutamine + Glycine  (cytoplasm)
   Genes: HH_RS06765 or HH_RS06635 or HH_RS04645 or HH_RS03310

13. Hydrolysis of Glycyl-L-glutamate, EC 3.4.11.23
   Glycyl-L-glutamate + H2O ⇌ L-glutamate + Glycine  (cytoplasm)
   Genes: HH_RS06765 or HH_RS06635 or HH_RS04645 or HH_RS03310

14. Hydrolysis of Glycylleucine, EC 3.4.11.2
   Glycylleucine + H2O ⇌ Glycine + L-leucine  (cytoplasm)
   Genes: HH_RS06765 or HH_RS06635 or HH_RS04645 or HH_RS03310

15. Hydrolysis of Glycylphenylalanine, EC 3.4.11.2
   Glycylphenylalanine + H2O ⇌ Glycine + L-phenylalanine  (cytoplasm)
   Genes: HH_RS06765 or HH_RS06635 or HH_RS04645 or HH_RS03310

16. Hydrolysis of Prolylglycine, EC 3.4.13.18
   Glycylproline + H2O ⇌ Glycine + L-proline  (cytoplasm)
   Genes: HH_RS06765 or HH_RS06635 or HH_RS04645 or HH_RS03310

17. Hydrolysis of Glycyl-L-tyrosine, EC 3.4.11.23
   Glycyl-L-tyrosine + H2O ⇌ Glycine + L-tyrosine  (cytoplasm)
   Genes: HH_RS06765 or HH_RS06635 or HH_RS04645 or HH_RS03310

18. Gly-Cys aminopeptidase
   Gly-Cys + H2O → L-cysteine + Glycine  (cytoplasm)
   Genes: HH_RS06765 or HH_RS06635 or HH_RS04645 or HH_RS03310

Genes: HH_RS06765, HH_RS06635, HH_RS04645, HH_RS03310

Subsystem: Peptide metabolism